Protein lipoylation via endogenous pathway in Aquitalea magnusonii

Class: Protein modification. Proteins placed by automatic annotation (unreviewed entries).

Sub-pathway: protein N(6)-(lipoyl)lysine from octanoyl-[acyl-carrier-protein]
Step 1 of 2: lipoyl(octanoyl) transferase (EC 2.3.1.181). Genes: lipB (DLM_1734, A0A0F3KTT5), lipB (DFR38_10148, A0A318JQD7)
  octanoyl-[ACP] + L-lysyl-[protein] = N(6)-octanoyl-L-lysyl-[protein] + holo-[ACP] + H(+) [RHEA:17665]
Step 2 of 2: lipoyl synthase (EC 2.8.1.8). Genes: lipA (DFR38_10149, A0A318JYZ3), lipA (DLM_1735, A0A3G9GGX5)
  [[Fe-S] cluster scaffold protein carrying a second [4Fe-4S](2+) cluster] + N(6)-octanoyl-L-lysyl-[protein] + 2 oxidized [2Fe-2S]-[ferredoxin] + 2 S-adenosyl-L-methionine + 4 H(+) = [[Fe-S] cluster scaffold protein] + N(6)-[(R)-dihydrolipoyl]-L-lysyl-[protein] + 4 Fe(3+) + 2 hydrogen sulfide + 2 5'-deoxyadenosine + 2 L-methionine + 2 reduced [2Fe-2S]-[ferredoxin] [RHEA:16585]
